A KEGG organism pathway
Organism: Delphinapterus leucas (beluga whale) (Eukaryotes > Animals > Mammals > Artiodactyla)
Projected from a reference pathway through KEGG orthologs, so not all of it need apply to this organism.

## Interactions and regulation (reference wiring, genes placed by orthology)
* RSPO1 group (RSPO1, RSPO2, RSPO3, RSPO4) is linked to LGR4/LGR5/LGR6 (relation type not given).
* RSPO1 group inhibits RNF43 and ZNRF3.
* ZNRF3 inhibits FZD2 group (FZD2, FZD3, FZD4, FZD5, FZD8, FZD6, FZD7, FZD1, FZD9, FZD10).
* FZD2 group acts indirectly on DVL3/DVL2/DVL1.
* DVL3/DVL2/DVL1 inhibits GSK3B.
* DVL3/DVL2/DVL1 binds CSNK2A2/CSNK2A1/CSNK2B.
* GSK3B binds FRAT1/FRAT2.
* GSK3B inhibits CTNNB1 by phosphorylation.
* FRAT1/FRAT2 binds DVL3/DVL2/DVL1.
* CTNNB1 activates TCF7 group (TCF7, TCF7L1, TCF7L2, LEF1).
* TCF7 group induces expression of MYC, JUN, FOSL1, CCND1/CCND2/CCND3, PPARD and MMP7.
* RNF43 inhibits FZD2 group.
* PORCN/CBFB activates WNT2 group (WNT2, WNT2B, WNT3A, WNT3, WNT4, WNT5A, WNT5B, WNT6, WNT7A, WNT7B, WNT8B, WNT8A, WNT9A, WNT9B, WNT10A, WNT10B, WNT11, WNT16, WNT1).
* WNT2 group activates FZD2 group and LRP6/LRP5.
* LRP6/LRP5 binds FZD2 group.
* CER1 inhibits WNT2 group.
* NOTUM inhibits WNT2 group.
* SERPINF1 inhibits LRP6/LRP5.
* SFRP1 group (SFRP1, SFRP2, FRZB, SFRP4, SFRP5) inhibits WNT2 group and FZD2 group.
* CXXC4 inhibits DVL3/DVL2/DVL1.
* PRKACA/PRKACB binds PSEN1.
* PRKACA/PRKACB inhibits GSK3B.
* PRKACA/PRKACB phosphorylates CTNNB1.
* PSEN1 activates CTNNB1.
* CSNK1A1 binds AXIN1/AXIN2 and CTNNB1.
* AXIN1/AXIN2 binds CSNK1E, DVL3/DVL2/DVL1, GSK3B, APC2/APC and CTNNB1.
* APC2/APC binds CTNNB1 and DVL3/DVL2/DVL1.
* LZTS2 inhibits CTNNB1.
* MAP3K7 phosphorylates NLK.
* NLK inhibits TCF7 group by phosphorylation.
* CHD8 inhibits CTNNB1.
* RUVBL1 binds TCF7 group and CTNNB1.
* SMAD4 activates TCF7 group.
* CREBBP/EP300 binds TCF7 group.
* WIF1 inhibits WNT2 group.
* DKK2/DKK1/DKK4 inhibits LRP6/LRP5.
* SOST inhibits LRP6/LRP5.
* BAMBI activates LRP6/LRP5 and FZD2 group by binding.
* BAMBI activates DVL3/DVL2/DVL1.
* APCDD1/APCDD1L inhibits WNT2 group and LRP6/LRP5.
* NKD1/NKD2 activates DVL3/DVL2/DVL1.
* NKD1/NKD2 inhibits DVL3/DVL2/DVL1.
* DVL3/DVL2/DVL1 acts indirectly on RAC1/RAC2/RAC3.
* DVL3/DVL2/DVL1 binds VANGL2/VANGL1 and PRICKLE3 group (PRICKLE3, PRICKLE1, PRICKLE2, PRICKLE4).
* PRICKLE3 group binds VANGL2/VANGL1.
* RAC1/RAC2/RAC3 activates MAPK10/MAPK9/MAPK8.
* SENP2/111169255 [SENP2] inhibits DVL3/DVL2/DVL1.
* TP53 acts indirectly on SIAH1.
* SIAH1 binds CACYBP and CTNNB1.
* CACYBP binds SKP1.
* SKP1 binds TBL1X/TBL1XR1.
* TBL1X/TBL1XR1 binds APC2/APC.
* TBL1X/TBL1XR1 ubiquitinates CTNNB1.
* APC2/APC binds SKP1.
* BTRC/FBXW11 ubiquitinates CTNNB1.
* BTRC/FBXW11 binds SKP1.
* SKP1 binds CUL1.
* CUL1 binds RBX1.
* CTNNBIP1 inhibits CTNNB1.
* MCC inhibits CCAR2.
* CCAR2 inhibits SIRT1.
* SIRT1 inhibits CTNNB1.
* SOX17 inhibits TCF7 group.
* CTBP1/CTBP2/115801488 [CTBP] inhibits TCF7 group.
* TLE2 group (TLE2, TLE6, TLE1, TLE4, TLE3, TLE7) inhibits TCF7 group.
* CTNND2 inhibits TCF7 group.
* RHOA acts indirectly on MAPK10/MAPK9/MAPK8.
* RHOA dissociates from DAAM1/DAAM2.
* RHOA activates ROCK2.
* DAAM1/DAAM2 binds DVL3/DVL2/DVL1.
* WNT11 activates FZD2 group.
* FZD2 group binds GPC4, ROR1/ROR2 and RYK/111162691 [RYK].
* INVS binds DVL3/DVL2/DVL1.
* WNT5A/WNT5B activates FZD2 group.
* FZD2 group acts indirectly on PLCB4 group (PLCB4, PLCB1, PLCB2, PLCB3).
* PLCB4 group is linked to CAMK2A group (CAMK2A, CAMK2G, CAMK2B, CAMK2D), PPP3CC group (PPP3CC, PPP3CA, PPP3CB, PPP3R1, PPP3R2) and PRKCA/PRKCB/PRKCG via Calcium cation.
* PPP3CC group dephosphorylates NFATC1 group (NFATC1, NFATC2, NFATC3, NFATC4).

## Genes
* PORCN (111169492): protein-serine O-palmitoleoyltransferase porcupine isoform X1 [K00181; EC 2.3.1.250]
* CBFB (111179658): core-binding factor subunit beta isoform X1 [K00181; EC 2.3.1.250]
* WNT2 (111179238): protein Wnt-2 [K00182]
* WNT2B (111180026): protein Wnt-2b isoform X1 [K00182]
* WNT3A (111169289): protein Wnt-3a [K00312]
* WNT3 (111182576): proto-oncogene Wnt-3 [K00312]
* WNT4 (111163319): protein Wnt-4 isoform X1 [K00408]
* WNT5A (111174269): protein Wnt-5a isoform X1 [K00444]
* WNT5B (111176602): protein Wnt-5b [K00444]
* WNT6 (111172090): protein Wnt-6 [K00445]
* WNT7A (111168811): protein Wnt-7a [K00572]
* WNT7B (111186418): protein Wnt-7b isoform X1 [K00572]
* WNT8B (111172662): protein Wnt-8b [K00714]
* WNT8A (111182565): protein Wnt-8a [K00714]
* WNT9A (111169279): protein Wnt-9a [K01064]
* WNT9B (111182925): protein Wnt-9b [K01064]
* WNT10A (111172091): protein Wnt-10a [K01357]
* WNT10B (111174054): protein Wnt-10b [K01357]
* WNT11 (111184814): protein Wnt-11 [K01384]
* MMP7 (111168376): matrilysin [K01397; EC 3.4.24.23]
* WNT16 (111179093): protein Wnt-16 [K01558]
* CER1 (111174553): cerberus 1 [K01645]
* WIF1 (111173786): WNT inhibitory factor 1 [K01691]
* APC2 (111170519): adenomatous polyposis coli protein 2 [K02085]
* APC (111183639): adenomatous polyposis coli protein isoform X1 [K02085]
* CTNNB1 (111169438): catenin beta-1 [K02105]
* AXIN1 (111185093): axin-1 isoform X1 [K02157]
* DKK2 (111171485): dickkopf-related protein 2 [K02165]
* DKK1 (111172540): dickkopf-related protein 1 [K02165]
* DKK4 (111173590): dickkopf-related protein 4 [K02165]
* SFRP1 (111173541): secreted frizzled-related protein 1 [K02166]
* SFRP2 (111187716): secreted frizzled-related protein 2 [K02176]
* SFRP4 (111184574): secreted frizzled-related protein 4 [K02185]
* SFRP5 (111172421): secreted frizzled-related protein 5 [K02222]
* FZD2 (111170218): frizzled-2 [K02235]
* FZD3 (111185390): frizzled-3 [K02329]
* DVL3 (111173388): segment polarity protein dishevelled homolog DVL-3 isoform X1 [K02353]
* DVL2 (111185664): segment polarity protein dishevelled homolog DVL-2 isoform X4 [K02353]
* DVL1 (111187117): segment polarity protein dishevelled homolog DVL-1 isoform X1 [K02353]
* FZD4 (111184951): frizzled-4 [K02354]
* FZD5 (111171775): frizzled-5 [K02375]
* FZD8 (111177938): frizzled-8 [K02375]
* FZD6 (111180361): frizzled-6 [K02376]
* FZD7 (111171737): frizzled-7 [K02432]
* FZD1 (111180740): frizzled-1 [K02432]
* TCF7 (111182442): transcription factor 7 isoform X1 [K02620]
* PRKCA (111182917): protein kinase C alpha type isoform X1 [K02677; EC 2.7.11.13]
* FZD9 (111182319): frizzled-9 [K02842]
* FZD10 (111186950): frizzled-10 [K02842]
* LRP6 (111176773): low-density lipoprotein receptor-related protein 6 isoform X1 [K03068]
* LRP5 (111183646): low-density lipoprotein receptor-related protein 5 isoform X1 [K03068]
* FRAT1 (111172443): proto-oncogene FRAT1 [K03069]
* GSK3B (111168040): glycogen synthase kinase-3 beta isoform X1 [K03083; EC 2.7.11.26]
* SKP1 (111182443): S-phase kinase-associated protein 1 isoform X1 [K03094]
* FRAT2 (111172445): GSK-3-binding protein FRAT2 [K03096]
* CSNK2A2 (111165308): casein kinase II subunit alpha' [K03097; EC 2.7.11.1]
* CSNK2A1 (111184343): casein kinase II subunit alpha [K03097; EC 2.7.11.1]
* CSNK2B (111170713): casein kinase II subunit beta isoform X1 [K03115]
* WNT1 (111174055): proto-oncogene Wnt-1 [K03209]
* NKD1 (111165011): naked cuticle [K03213]
* NKD2 (111178507): naked cuticle [K03213]
* CXXC4 (111171469): CXXC-type zinc finger protein 4 [K03344]
* 111169255: sentrin-specific protease 2-like [K03345; EC 3.4.22.68]
* SENP2 (111173054): sentrin-specific protease 2 isoform X1 [K03345; EC 3.4.22.68]
* CUL1 (111177194): cullin-1 [K03347]
* BTRC (111172377): F-box/WD repeat-containing protein 1A isoform X1 [K03362]
* FBXW11 (111185480): F-box/WD repeat-containing protein 11 isoform X1 [K03362]
* RBX1 (111186303): E3 ubiquitin-protein ligase RBX1 [K03868; EC 2.3.2.32]
* LGR5 (111173740): leucine-rich repeat-containing G-protein coupled receptor 5 [K04308]
* LGR4 (111179823): leucine-rich repeat-containing G-protein coupled receptor 4 isoform X1 [K04309]
* PRKACA (111166674): cAMP-dependent protein kinase catalytic subunit alpha [K04345; EC 2.7.11.11]
* PRKACB (111178380): cAMP-dependent protein kinase catalytic subunit beta isoform X1 [K04345; EC 2.7.11.11]
* PPP3CC (111169035): serine/threonine-protein phosphatase 2B catalytic subunit gamma isoform isoform X1 [K04348; EC 3.1.3.16]
* PPP3CA (111179107): serine/threonine-protein phosphatase 2B catalytic subunit alpha isoform isoform X1 [K04348; EC 3.1.3.16]
* PPP3CB (111183521): serine/threonine-protein phosphatase 2B catalytic subunit beta isoform isoform X1 [K04348; EC 3.1.3.16]
* MYC (111164391): myc proto-oncogene protein [K04377]
* AXIN2 (111182912): axin-2 isoform X1 [K04385]
* RAC1 (111181886): ras-related C3 botulinum toxin substrate 1 [K04392]
* MAP3K7 (111163761): mitogen-activated protein kinase kinase kinase 7 isoform X1 [K04427; EC 2.7.11.25]
* MAPK10 (111168108): mitogen-activated protein kinase 10 isoform X1 [K04440; EC 2.7.11.24]
* MAPK9 (111169265): mitogen-activated protein kinase 9 isoform X1 [K04440; EC 2.7.11.24]
* MAPK8 (111169895): mitogen-activated protein kinase 8 isoform X1 [K04440; EC 2.7.11.24]
* NFATC1 (111167284): nuclear factor of activated T-cells, cytoplasmic 1 isoform X1 [K04446]
* JUN (111175871): transcription factor AP-1 [K04448]
* TP53 (111185755): cellular tumor antigen p53 [K04451]
* NLK (111185994): serine/threonine-protein kinase NLK [K04468; EC 2.7.11.24]
* TCF7L1 (111165393): transcription factor 7-like 1 isoform X1 [K04490]
* TCF7L2 (111172300): transcription factor 7-like 2 isoform X1 [K04491]
* LEF1 (111171490): lymphoid enhancer-binding factor 1 isoform X1 [K04492]
* CTNNBIP1 (111187293): beta-catenin-interacting protein 1 (inhibitor of beta-catenin and Tcf-4) [K04493]
* CHD8 (111181824): chromodomain-helicase-DNA-binding protein 8 isoform X1 [K04494; EC 5.6.2.-]
* SOX17 (111165822): transcription factor SOX-17 [K04495]
* CTBP1 (111164841): C-terminal-binding protein 1 isoform X1 [K04496; EC 1.1.1.428]
* CTBP2 (111172209): C-terminal-binding protein 2 isoform X1 [K04496; EC 1.1.1.428]
* 115801488: uncharacterized protein LOC115801488 [K04496; EC 1.1.1.428]
* TLE2 (111165971): transducin-like enhancer protein 2 isoform X1 [K04497]
* TLE6 (111165984): transducin-like enhancer protein 6 [K04497]
* TLE1 (111174564): transducin-like enhancer protein 1 isoform X1 [K04497]
* TLE4 (111174567): transducin-like enhancer protein 4 isoform X1 [K04497]
* TLE3 (111177773): transducin-like enhancer protein 3 isoform X1 [K04497]
* TLE7 (115802520): transducin-like enhancer protein 7 [K04497]
* CREBBP (111185248): CREB-binding protein isoform X1 [K04498; EC 2.3.1.48]
* EP300 (111186470): histone acetyltransferase p300 [K04498; EC 2.3.1.48]
* RUVBL1 (111168800): ruvB-like 1 [K04499; EC 5.6.2.4]
* SMAD4 (111180252): mothers against decapentaplegic homolog 4 [K04501]
* FOSL1 (111183731): fos-related antigen 1 [K04502]
* CCND1 (111183632): G1/S-specific cyclin-D1 [K04503]
* PPARD (111178721): peroxisome proliferator-activated receptor delta isoform X1 [K04504]
* PSEN1 (111176287): presenilin-1 isoform X1 [K04505; EC 3.4.23.-]
* SIAH1 (111165015): E3 ubiquitin-protein ligase SIAH1 isoform X1 [K04506; EC 2.3.2.27]
* CACYBP (111165703): calcyclin binding protein [K04507]
* TBL1X (111167206): F-box-like/WD repeat-containing protein TBL1X isoform X1 [K04508]
* TBL1XR1 (111173880): F-box-like/WD repeat-containing protein TBL1XR1 [K04508]
* VANGL2 (111167081): vang-like [K04510]
* VANGL1 (111179988): vang-like [K04510]
* PRICKLE3 (111169475): prickle [K04511]
* PRICKLE1 (111174100): prickle [K04511]
* PRICKLE2 (111174218): prickle [K04511]
* PRICKLE4 (111178806): prickle [K04511]
* DAAM1 (111173105): disheveled-associated activator of morphogenesis 1 isoform X1 [K04512]
* DAAM2 (111178779): disheveled-associated activator of morphogenesis 2 isoform X1 [K04512]
* RHOA (111174398): transforming protein RhoA [K04513]
* CAMK2A (111183091): calcium/calmodulin-dependent protein kinase type II subunit alpha isoform X1 [K04515; EC 2.7.11.17]
* CAMK2G (111183530): calcium/calmodulin-dependent protein kinase type II subunit gamma isoform X1 [K04515; EC 2.7.11.17]
* CAMK2B (111184516): calcium/calmodulin-dependent protein kinase type II subunit beta isoform X1 [K04515; EC 2.7.11.17]
* CAMK2D (111186068): calcium/calmodulin-dependent protein kinase type II subunit delta isoform X1 [K04515; EC 2.7.11.17]
* CELSR1 (111186314): cadherin EGF LAG seven-pass G-type receptor 1 isoform X1 [K04600]
* CELSR2 (111180082): LOW QUALITY PROTEIN: cadherin EGF LAG seven-pass G-type receptor 2 [K04601]
* CELSR3 (111174425): cadherin EGF LAG seven-pass G-type receptor 3 isoform X1 [K04602]
* ROR1 (111178465): inactive tyrosine-protein kinase transmembrane receptor ROR1 [K05122; EC 2.7.10.1]
* ROR2 (111167646): tyrosine-protein kinase transmembrane receptor ROR2 [K05123; EC 2.7.10.1]
* 111162691: LOW QUALITY PROTEIN: tyrosine-protein kinase RYK-like [K05128; EC 2.7.10.1]
* RYK (111179204): tyrosine-protein kinase RYK isoform X1 [K05128; EC 2.7.10.1]
* PLCB4 (111165617): 1-phosphatidylinositol 4,5-bisphosphate phosphodiesterase beta-4 isoform X1 [K05858; EC 3.1.4.11]
* PLCB1 (111165653): 1-phosphatidylinositol 4,5-bisphosphate phosphodiesterase beta-1 isoform X1 [K05858; EC 3.1.4.11]
* PLCB2 (111181753): 1-phosphatidylinositol 4,5-bisphosphate phosphodiesterase beta-2 isoform X1 [K05858; EC 3.1.4.11]
* PLCB3 (111183812): 1-phosphatidylinositol 4,5-bisphosphate phosphodiesterase beta-3 [K05858; EC 3.1.4.11]
* PPP3R1 (111186607): calcineurin subunit B type 1 [K06268]
* PPP3R2 (111188120): LOW QUALITY PROTEIN: calcineurin subunit B type 2 [K06268]
* RAC2 (111186216): ras-related C3 botulinum toxin substrate 2 isoform X1 [K07860]
* RAC3 (111182681): ras-related C3 botulinum toxin substrate 3 isoform X2 [K07861]
* GPC4 (111164547): glypican 4 [K08110]
* LGR6 (111168336): leucine-rich repeat-containing G-protein coupled receptor 6 [K08399]
* CSNK1A1 (111183077): casein kinase I isoform X1 [K08957; EC 2.7.11.1]
* CSNK1E (111186244): casein kinase I isoform X1 [K08960; EC 2.7.11.1]
* CCND2 (111176638): G1/S-specific cyclin-D2 [K10151]
* CCND3 (111178811): G1/S-specific cyclin-D3 isoform X1 [K10152]
* BAMBI (111178136): BMP and activin membrane-bound inhibitor [K10162]
* SIRT1 (111183434): NAD-dependent protein deacetylase sirtuin-1 isoform X1 [K11411; EC 2.3.1.286]
* RNF43 (111163639): E3 ubiquitin-protein ligase RNF43 isoform X1 [K15694; EC 2.3.2.27]
* ZNRF3 (111162799): E3 ubiquitin-protein ligase ZNRF3 [K16273; EC 2.3.2.27]
* SOST (111170219): sclerostin [K16834]
* NFATC2 (111186778): nuclear factor of activated T-cells, cytoplasmic 2 isoform X1 [K17332]
* NFATC3 (111179609): nuclear factor of activated T-cells, cytoplasmic 3 isoform X1 [K17333]
* NFATC4 (111164202): LOW QUALITY PROTEIN: nuclear factor of activated T-cells, cytoplasmic 4 [K17334]
* ROCK2 (111164467): rho-associated protein kinase 2 isoform X1 [K17388; EC 2.7.11.39]
* RSPO1 (111175397): R-spondin 1 [K19471]
* SERPINF1 (111185693): pigment epithelium-derived factor isoform X1 [K19614]
* INVS (111188110): inversin [K19626]
* PRKCB (111182232): protein kinase C beta type isoform X1 [K19662; EC 2.7.11.13]
* PRKCG (111180981): protein kinase C gamma type isoform X1 [K19663; EC 2.7.11.13]
* NOTUM (111182684): palmitoleoyl-protein carboxylesterase NOTUM [K19882; EC 3.1.1.98]
* ANKRD6 (111165726): ankyrin repeat domain-containing protein 6 [K21435]
* CCN4 (111164397): WNT1-inducible-signaling pathway protein 1 [K22471]
* CCN4 (111165062): WNT1-inducible-signaling pathway protein 1-like [K22471]
* RSPO2 (111180339): R-spondin 2 [K23097]
* RSPO3 (111165408): R-spondin 3 [K23098]
* RSPO4 (111184314): R-spondin 4 [K23099]
* CBY1 (111186408): protein chibby 1 [K23402]
* CTNND2 (111178572): catenin delta-2 [K23491]
* SMAD3 (111177751): mothers against decapentaplegic homolog 3 isoform X1 [K23605]
* FRZB (111172057): secreted frizzled-related protein 3 [K25481]
* CCDC88C (111176154): protein Daple [K25811]
* APCDD1 (111162900): protein APCDD1 [K25812]
* APCDD1L (111186677): protein APCDD1 [K25812]
* CCAR2 (111169033): cell cycle and apoptosis regulator protein 2 isoform X1 [K25816]
* LZTS2 (111172381): leucine zipper putative tumor suppressor 2 [K26471]
* MCC (111183687): colorectal mutant cancer protein [K26734]

Name of this pathway: Wnt signaling pathway - Delphinapterus leucas (beluga whale)
KEGG pathway dle04310
Class: Environmental Information Processing > Signal transduction
